Organism: Manihot esculenta
Source: MapMan bin assignment (MapMan store resource 540)

Genes assigned to this bin (1):
- LOC110604358 (protein arginine methyltransferase NDUFAF7, mitochondrial)

MapMan bin: Cellular respiration > oxidative phosphorylation > NADH dehydrogenase complex > assembly > assembly factor (NDUFAF7)
Identifier: 2.4.1.5.8
Parent bin: Cellular respiration > oxidative phosphorylation > NADH dehydrogenase complex > assembly
